# Selenocompound metabolism - Leuconostoc pseudomesenteroides
KEGG pathway lpse00450
Organism: Leuconostoc pseudomesenteroides (Prokaryotes > Bacteria > Bacilli > Leuconostoc)
Projected from a reference pathway through KEGG orthologs, so not all of it need apply to this organism.
Class: Metabolism > Metabolism of other amino acids

[Reactions]
* L-Selenocysteine => L-Alanine + Hydrogen selenide. L-Selenocysteine + Reduced acceptor <=> Hydrogen selenide + L-Alanine + Acceptor (R03599, EC 4.4.1.16). Catalysed by cysteine desulfurase / selenocysteine lyase: FGL85_05010.
* L-Selenocysteine => L-Selenocystathionine. O-Phosphorylhomoserine + L-Selenocysteine <=> L-Selenocystathionine + Orthophosphate (R04944, EC 2.5.1.48). Catalysed by cystathionine gamma-synthase: FGL85_03685.
* L-Selenocystathionine => Selenohomocysteine. L-Selenocystathionine + H2O <=> Selenohomocysteine + Ammonia + Pyruvate (R04941, EC 4.4.1.13). Catalysed by cysteine-S-conjugate beta-lyase: FGL85_02665, FGL85_03690.
* Selenohomocysteine => L-Selenomethionine. Selenohomocysteine + 5-Methyltetrahydropteroyltri-L-glutamate <=> L-Selenomethionine + Tetrahydropteroyltri-L-glutamate (R09365, EC 2.1.1.14). Catalysed by 5-methyltetrahydropteroyltriglutamate--homocysteine methyltransferase: metE (FGL85_07830).
* L-Selenomethionine => Selenomethionyl-tRNA(Met). ATP + L-Selenomethionine + tRNA(Met) <=> AMP + Diphosphate + Selenomethionyl-tRNA(Met) (R04773, EC 6.1.1.10). Catalysed by methionyl-tRNA synthetase: metG (FGL85_00655).
* L-Selenocysteine => L-Selenocystathionine. O-Succinyl-L-homoserine + L-Selenocysteine <=> L-Selenocystathionine + Succinate (R04946, EC 2.5.1.48). Catalysed by cystathionine gamma-synthase: FGL85_03685.
* Selenite => Hydrogen selenide. Hydrogen selenide + 3 NADP+ + 3 H2O <=> Selenite + 3 NADPH + 5 H+ (R03596, EC 1.8.1.9). Catalysed by thioredoxin reductase (NADPH): trxB (FGL85_11505), trxB (FGL85_05510), trxB (FGL85_11325).
* Methylselenic acid => Methaneselenol. 2 NADPH + 2 H+ + Methylselenic acid <=> 2 NADP+ + 2 H2O + Methaneselenol (R09372, EC 1.8.1.9). Catalysed by thioredoxin reductase (NADPH): trxB.
